A KEGG organism pathway
Organism: Arabidopsis thaliana (thale cress) (Eukaryotes > Plants > Eudicots > Mustard family)

Reaction sequence 1
1) D-Fructose 6-phosphate => D-Mannose 6-phosphate. D-Mannose 6-phosphate <=> D-Fructose 6-phosphate (R00772, EC 5.3.1.8). Catalysed by mannose-6-phosphate isomerase: DIN9 (AT1G67070), MEE31 (AT3G02570).
2) D-Mannose 6-phosphate <=> D-Mannose 1-phosphate (R01818, EC 5.4.2.8). Catalysed by phosphomannomutase: PMM (AT2G45790).
3) D-Mannose 1-phosphate => GDP-mannose. GTP + D-Mannose 1-phosphate <=> Diphosphate + GDP-mannose (R00885, EC 2.7.7.13). Catalysed by mannose-1-phosphate guanylyltransferase: AT1G74910, AT2G04650, CYT1 (AT2G39770), AT3G55590, AT4G30570.
4) GDP-mannose <=> GDP-L-galactose (R00889, EC 5.1.3.18). Catalysed by GDP-D-mannose 3', 5'-epimerase: GME (AT5G28840).
5) GDP-L-galactose => beta-L-Galactose 1-phosphate. GDP-L-galactose + D-Mannose 1-phosphate <=> beta-L-Galactose 1-phosphate + GDP-mannose (R07678, EC 2.7.7.69). Catalysed by GDP-L-galactose phosphorylase: VTC2 (AT4G26850), VTC5 (AT5G55120).
6) beta-L-Galactose 1-phosphate => L-Galactose. beta-L-Galactose 1-phosphate + H2O <=> L-Galactose + Orthophosphate (R07674, EC 3.1.3.93). Catalysed by inositol-phosphate phosphatase / L-galactose 1-phosphate phosphatase: VTC4 (AT3G02870); inositol-phosphate phosphatase / L-galactose 1-phosphate phosphatase / histidinol-phosphatase: IMPL2 (AT4G39120).
7) L-Galactose => L-Galactono-1,4-lactone. L-Galactose + NAD+ <=> L-Galactono-1,4-lactone + NADH + H+ (R07675, EC 1.1.1.316). Catalysed by L-galactose dehydrogenase: AT4G33670.
8) L-Galactono-1,4-lactone => Ascorbate. L-Galactono-1,4-lactone + 2 Ferricytochrome c <=> Ascorbate + 2 Ferrocytochrome c + 2 H+ (R00640, EC 1.3.2.3). Catalysed by L-galactono-1,4-lactone dehydrogenase: GLDH (AT3G47930).

Reaction sequence 2
1) myo-Inositol => D-Glucuronate. myo-Inositol + Oxygen <=> D-Glucuronate + H2O (R01184, EC 1.13.99.1). Catalysed by inositol oxygenase: MIOX1 (AT1G14520), MIOX2 (AT2G19800), MIOX4 (AT4G26260), MIOX5 (AT5G56640).
2) D-Glucuronate <=> D-Glucuronate 1-phosphate. ATP + D-Glucuronate <=> ADP + D-Glucuronate 1-phosphate (R01476, EC 2.7.1.43). Catalysed by glucuronokinase: GLCAK (AT3G01640), AT5G14470.
3) D-Glucuronate 1-phosphate => UDP-glucuronate. UTP + D-Glucuronate 1-phosphate <=> Diphosphate + UDP-glucuronate (R01381, EC 2.7.7.64). Catalysed by UDP-sugar pyrophosphorylase: USP (AT5G52560).

Reaction sequence 3
1) UDP-glucose => UDP-glucuronate. UDP-glucose + H2O + 2 NAD+ <=> UDP-glucuronate + 2 NADH + 2 H+ (R00286, EC 1.1.1.22). Catalysed by UDPglucose 6-dehydrogenase: UGD1 (AT1G26570), AT3G01010, UGD2 (AT3G29360), UGD3 (AT5G15490), UDG4 (AT5G39320).
2) UDP-glucuronate <=> UDP-D-galacturonate (R01385, EC 5.1.3.6). Catalysed by UDP-glucuronate 4-epimerase: GAE2 (AT1G02000), GAE4 (AT2G45310), GAE6 (AT3G23820), GAE3 (AT4G00110), GAE5 (AT4G12250), GAE1 (AT4G30440).

Further reactions
  D-Glucuronate <=> L-Gulonate. L-Gulonate + NADP+ <=> D-Glucuronate + NADPH + H+ (R01481, EC 1.1.1.2). Catalysed by alcohol dehydrogenase (NADP+): AKR4C10 (AT2G37790), AT5G01670.
  L-Gulono-1,4-lactone => L-xylo-Hexulonolactone. L-Gulono-1,4-lactone + Oxygen <=> L-xylo-Hexulonolactone + Hydrogen peroxide (R03184, EC 1.1.3.8). Catalysed by L-gulonolactone oxidase: GulLO1 (AT1G32300), GulLO5 (AT2G46740), GulLO2 (AT2G46750), GulLO6 (AT2G46760), GulLO3 (AT5G11540), GulLO7 (AT5G56470), GulLO4 (AT5G56490).
  D-Glucuronolactone <=> D-Glucarate. D-Glucuronolactone + NAD+ + 2 H2O <=> D-Glucarate + NADH + H+ (R02957, EC 1.2.1.3). Catalysed by aldehyde dehydrogenase (NAD+): ALDH2B7 (AT1G23800), ALDH3H1 (AT1G44170), ALDH2B4 (AT3G48000), ALDH22A1 (AT3G66658), ALDH3I1 (AT4G34240), ALDH3F1 (AT4G36250); aldehyde dehydrogenase family 7 member A1: ALDH7B4 (AT1G54100).
  2,5-Dioxopentanoate <=> 2-Oxoglutarate. 2,5-Dioxopentanoate + NADP+ + H2O <=> 2-Oxoglutarate + NADPH + H+ (R00264, EC 1.2.1.3). Catalysed by aldehyde dehydrogenase (NAD+): ALDH2B7, ALDH3H1, ALDH2B4, ALDH22A1, ALDH3I1, ALDH3F1.
  Ascorbate => Dehydroascorbate. Oxygen + 2 Ascorbate <=> 2 Dehydroascorbate + 2 H2O (R00068, EC 1.10.3.3). Catalysed by L-ascorbate oxidase: sks14 (AT1G55560), sks12 (AT1G55570), sks11 (AT3G13390), sks13 (AT3G13400), AT5G21100, AT5G21105.
  Dehydroascorbate <=> Ascorbate. Dehydroascorbate + 2 Glutathione <=> Glutathione disulfide + Ascorbate (R01108, EC 1.8.5.1). Catalysed by glutathione dehydrogenase/transferase: AT1G19550, DHAR1 (AT1G19570), DHAR2 (AT1G75270), DHAR3 (AT5G16710).
  Monodehydroascorbate => Ascorbate. NAD+ + 2 Ascorbate <=> NADH + 2 Monodehydroascorbate + H+ (R00095, EC 1.6.5.4). Catalysed by monodehydroascorbate reductase (NADH): MDAR6 (AT1G63940), MDHAR (AT3G09940), MDAR4 (AT3G27820), MDAR1 (AT3G52880), ATMDAR2 (AT5G03630).
  Ascorbate => Dehydroascorbate. Ascorbate + 2 Ferricytochrome c <=> Dehydroascorbate + 2 Ferrocytochrome c + 2 H+ (R07679, EC 1.3.2.3). Catalysed by L-galactono-1,4-lactone dehydrogenase: GLDH.
  Ascorbate => Monodehydroascorbate. 2 Ascorbate + Hydrogen peroxide <=> 2 Monodehydroascorbate + 2 H2O (R09540, EC 1.11.1.11). Catalysed by L-ascorbate peroxidase: APX1 (AT1G07890), TAPX (AT1G77490), APX2 (AT3G09640), SAPX (AT4G08390), APX6 (AT4G32320), APX3 (AT4G35000), APX5 (AT4G35970).
  GDP-mannose <=> GDP-L-gulose (R07672, EC 5.1.3.18). Catalysed by GDP-D-mannose 3', 5'-epimerase: GME.
  GDP-L-gulose <=> GDP-L-galactose (R07673, EC 5.1.3.-). Catalysed by GDP-D-mannose 3', 5'-epimerase: GME.

Compounds on the reference map, across all species
Pyruvate; 2-Oxoglutarate; UDP-glucose; Ascorbate; GDP-mannose; myo-Inositol; UDP-glucuronate; D-Glucuronate; D-Arabinose; D-Xylulose 5-phosphate; L-Arabinose; D-Galacturonate; 2,5-Dioxopentanoate; L-Arabinonate; D-Tagaturonate; UDP-D-galacturonate; 3-Dehydro-L-gulonate; D-Arabinono-1,4-lactone; 5-Dehydro-4-deoxy-D-glucarate; 2-Dehydro-3-deoxy-L-arabinonate; L-Gulonate; D-Glucarate; D-Arabinonate; D-Galactarate; L-Gulono-1,4-lactone; Monodehydroascorbate; L-Ribulose 5-phosphate; L-Arabinono-1,4-lactone; L-Galactono-1,4-lactone; 2-Hydroxy-3-oxopropanoate; Threonate; L-Galactose; GDP-L-galactose; D-Glucuronolactone; beta-D-Glucuronoside; 3-Dehydro-L-threonate; L-xylo-Hexulonolactone; L-Xylulose 5-phosphate; 2-Dehydro-3-deoxy-D-xylonate; 2-Dehydro-3-deoxy-D-glucarate; 1-Phospho-alpha-D-galacturonate; (4R,5S)-4,5,6-Trihydroxy-2,3-dioxohexanoate; D-Glucuronate 1-phosphate; L-Xylonate; L-Lyxonate; Dehydroascorbate; Dehydro-D-arabinono-1,4-lactone; 3-Dehydro-L-gulonate 6-phosphate; L-Gulose; L-Gulose 1-phosphate; GDP-L-gulose; beta-L-Galactose 1-phosphate; L-Galactonate; L-Ascorbate 6-phosphate; D-Galactaro-1,5-lactone; D-Galactaro-1,4-lactone; L-Galactono-1,5-lactone

Name of this pathway: Ascorbate and aldarate metabolism - Arabidopsis thaliana (thale cress)
KEGG pathway ath00053
Class: Metabolism > Carbohydrate metabolism

Modules complete in this genome
  Ascorbate biosynthesis, plants, fructose-6P => ascorbate (M00114)
  UDP-GlcA/GalA biosynthesis, UDP-Glc => UDP-GlcA => UDP-GalA (M00999)
  UDP-GlcA biosynthesis, myo-inositol => GlcA => UDP-GlcA (M00994)

Related pathways
  Citrate cycle (TCA cycle); Pentose and glucuronate interconversions; Fructose and mannose metabolism; Amino sugar and nucleotide sugar metabolism; Glyoxylate and dicarboxylate metabolism

References
  Linster CL and Van Schaftingen E. Vitamin C. Biosynthesis, recycling and degradation in mammals. FEBS J 274:1-22 (2007) doi:10.1111/j.1742-4658.2006.05607.x
  Valpuesta V and Botella MA. Biosynthesis of L-ascorbic acid in plants: new pathways for an old antioxidant. Trends Plant Sci 9:573-7 (2004) doi:10.1016/j.tplants.2004.10.002
  Davey MW et al. Ascorbate biosynthesis in Arabidopsis cell suspension culture. Plant Physiol 121:535-43 (1999) doi:10.1104/pp.121.2.535
  Conklin PL et al. Arabidopsis thaliana VTC4 encodes L-galactose-1-P phosphatase, a plant ascorbic acid biosynthetic enzyme. J Biol Chem 281:15662-70 (2006) doi:10.1074/jbc.M601409200
  Linster CL et al. Arabidopsis VTC2 Encodes a GDP-L-Galactose Phosphorylase, the Last Unknown Enzyme in the Smirnoff-Wheeler Pathway to Ascorbic Acid in Plants. J Biol Chem 282:18879-85 (2007) doi:10.1074/jbc.M702094200
  Campos E et al. Regulation of expression of the divergent ulaG and ulaABCDEF operons involved in LaAscorbate dissimilation in Escherichia coli. J Bacteriol 186:1720-8 (2004) doi:10.1128/JB.186.6.1720-1728.2004
  Zhang Z et al. The ascorbate transporter of Escherichia coli. J Bacteriol 185:2243-50 (2003) doi:10.1128/JB.185.7.2243-2250.2003
